# Nicotinate and nicotinamide metabolism - Candidatus Accumulibacter phosphatis
KEGG pathway app00760
Organism: Candidatus Accumulibacter phosphatis (Prokaryotes > Bacteria > Betaproteobacteria > Accumulibacter)
Derived from the reference map by orthology, which does not show that the pathway is active here.
Class: Metabolism > Metabolism of cofactors and vitamins

[NAD biosynthesis, aspartate => quinolinate => NAD (module M00115, complete in this genome)]
Step 1: L-Aspartate => Iminoaspartate. L-Aspartate + Oxygen <=> Iminoaspartate + Hydrogen peroxide (R00481, EC 1.4.3.16). Catalysed by L-aspartate oxidase: CAP2UW1_1542.
Step 2: Iminoaspartate => Quinolinate. Quinolinate + 2 H2O + Orthophosphate <=> Iminoaspartate + Glycerone phosphate (R04292, EC 2.5.1.72). Catalysed by quinolinate synthase: CAP2UW1_0250.
Step 3: Quinolinate => Nicotinate D-ribonucleotide. Nicotinate D-ribonucleotide + Diphosphate + CO2 <=> Quinolinate + 5-Phospho-alpha-D-ribose 1-diphosphate (R03348, EC 2.4.2.19). Catalysed by nicotinate-nucleotide pyrophosphorylase (carboxylating): CAP2UW1_0512.
Step 4: Nicotinate D-ribonucleotide <=> Deamino-NAD+. ATP + Nicotinate D-ribonucleotide <=> Diphosphate + Deamino-NAD+ (R03005, EC 2.7.7.18). Catalysed by nicotinate-nucleotide adenylyltransferase: CAP2UW1_1112.
Step 5: Deamino-NAD+ => NAD+. ATP + Deamino-NAD+ + L-Glutamine + H2O <=> AMP + Diphosphate + NAD+ + L-Glutamate (R00257, EC 6.3.5.1). Catalysed by NAD+ synthase (glutamine-hydrolysing): CAP2UW1_2302.

[Further reactions]
* Succinate semialdehyde => Succinate. Succinate semialdehyde + NAD+ + H2O <=> Succinate + NADH + H+ (R00713, EC 1.2.1.16). Catalysed by succinate-semialdehyde dehydrogenase / glutarate-semialdehyde dehydrogenase: CAP2UW1_2841, CAP2UW1_4210.
* Succinate semialdehyde => Succinate. Succinate semialdehyde + NADP+ + H2O <=> Succinate + NADPH + H+ (R00714, EC 1.2.1.16, 1.2.1.79). Catalysed by succinate-semialdehyde dehydrogenase / glutarate-semialdehyde dehydrogenase: CAP2UW1_2841, CAP2UW1_4210.
* Nicotinate D-ribonucleotide => Nicotinate D-ribonucleoside. Nicotinate D-ribonucleotide + H2O <=> Nicotinate D-ribonucleoside + Orthophosphate (R03346, EC 3.1.3.5). Catalysed by 5'-nucleotidase: CAP2UW1_1883; 5'/3'-nucleotidase: CAP2UW1_1363; 5'-nucleotidase / UDP-sugar diphosphatase: CAP2UW1_1895.
* Nicotinamide D-ribonucleotide <=> NAD+. ATP + Nicotinamide D-ribonucleotide <=> Diphosphate + NAD+ (R00137, EC 2.7.7.18). Catalysed by nicotinate-nucleotide adenylyltransferase: CAP2UW1_1112.
* NAD+ => NADP+. ATP + NAD+ <=> ADP + NADP+ (R00104, EC 2.7.1.23). Catalysed by NAD+ kinase: CAP2UW1_0498.
* NAD+ => Nicotinamide. NAD+ + Histone N6-acetyl-L-lysine + H2O <=> Nicotinamide + Histone-L-lysine + O-Acetyl-ADP-ribose + H+ (R10633, EC 2.3.1.286). Catalysed by NAD-dependent protein deacetylase/lipoamidase: CAP2UW1_1081.
* NAD+ => Nicotinamide. NAD+ + Protein N6-acetyl-L-lysine + H2O <=> Nicotinamide + Protein lysine + O-Acetyl-ADP-ribose + H+ (R10634, EC 2.3.1.286). Catalysed by NAD-dependent protein deacetylase/lipoamidase: CAP2UW1_1081.
* NAD+ <=> NADP+. NADPH + NAD+ + H+ <=> NADP+ + NADH + H+ (R13176, EC 7.1.1.1). Catalysed by proton-translocating NAD(P)+ transhydrogenase subunit alpha: CAP2UW1_4179; proton-translocating NAD(P)+ transhydrogenase subunit beta: CAP2UW1_4180.
* Nicotinamide D-ribonucleotide => Nicotinate D-ribonucleotide. Nicotinamide D-ribonucleotide + H2O <=> Nicotinate D-ribonucleotide + Ammonia (R02322, EC 3.5.1.42). Catalysed by nicotinamide-nucleotide amidase: CAP2UW1_4314.
* Nicotinamide D-ribonucleotide => Nicotinamide-beta-riboside. Nicotinamide D-ribonucleotide + H2O <=> Nicotinamide-beta-riboside + Orthophosphate (R02323, EC 3.1.3.5). Catalysed by 5'-nucleotidase: CAP2UW1_1883; 5'/3'-nucleotidase: CAP2UW1_1363; 5'-nucleotidase / UDP-sugar diphosphatase: CAP2UW1_1895.

[Compounds on the reference map, across all species]
NAD+; NADP+; Pyruvate; Succinate; L-Aspartate; Glycerone phosphate; Fumarate; Nicotinamide; Propanoate; Succinate semialdehyde; Nicotinate; 4-Aminobutanoate; Nicotinamide D-ribonucleotide; Nicotine; Deamino-NAD+; 2,3-Dimethylmaleate; 6-Hydroxynicotinate; (S)-6-Hydroxynicotine; 2,5-Dihydroxypyridine; Nicotinate D-ribonucleotide; 6-Hydroxypseudooxynicotine; Maleic acid; Maleamate; Methylitaconate; 1-Methylnicotinamide; 2-Methyleneglutarate; (R)-6-Hydroxynicotine; 2,6-Dihydroxypyridine; Nicotinamide-beta-riboside; 2,3,6-Trihydroxypyridine; (2R,3S)-2,3-Dimethylmalate; Quinolinate; 6-Oxo-1,4,5,6-tetrahydronicotinate; Nicotinurate; Iminoaspartate; Nicotinate D-ribonucleoside; N1-Methyl-2-pyridone-5-carboxamide; N1-Methyl-4-pyridone-5-carboxamide; 1-Methylpyrrolinium; 2,6-Dihydroxynicotinate; 2,6-Dihydroxypseudooxynicotine; 4-Methylaminobutyrate; 2,6-Dihydroxy-N-methylmyosmine; Blue pigment; 2-Formylglutarate; (R)-Nicotine; (S)-2-(Hydroxymethyl)glutarate; N-Formylmaleamic acid; 4-Oxo-1-(3-pyridyl)-1-butanone; 3-Succinoylpyridine; 6-Hydroxy-3-succinoylpyridine; Pseudooxynicotine; 3,3'-Bipyridine-2,2',5,5',6,6'-hexol; 5-(N-Methyl-4,5-dihydro-1H-pyrrol-2-yl)pyridin-2-ol; N-Methylmyosmine

[Modules complete in this genome]
* NAD biosynthesis, aspartate => quinolinate => NAD (M00115)

[Related pathways]
* Citrate cycle (TCA cycle); Alanine, aspartate and glutamate metabolism; Tryptophan metabolism; Pyruvate metabolism; C5-Branched dibasic acid metabolism
